EMBL GEMs Marinibacterium profundimaris 22II1 22F33: Membrane Metabolism
Organism: Marinibacterium profundimaris 22II1 22F33
11 reactions and 3 genes.
The model file names no subsystems; reactions are grouped by the subsystem or pathway that their identifiers have in BiGG, VMH, KEGG or MetaCyc, so a group may be only a fragment of its pathway.

- 3 H+ + (S)-Methylmalonyl-CoA + 2 NADPH + Arachidic acid => CO2 + CoA + H2O + 2 NADP+ + Methyl behenic acid in the cytosol. FASm220, encoded by WP_088651929.1.
- 3 H+ + (S)-Methylmalonyl-CoA + 2 NADPH + Methyl behenic acid => CO2 + CoA + H2O + 2 NADP+ + Dimethyl lignoceric acid in the cytosol. FASm240, encoded by WP_088651929.1.
- 3 H+ + (S)-Methylmalonyl-CoA + 2 NADPH + Dimethyl lignoceric acid => CO2 + CoA + H2O + 2 NADP+ + Tri-methyl hexacosanoate in the cytosol. FASm260, encoded by WP_088651929.1.
- 3 H+ + (S)-Methylmalonyl-CoA + 2 NADPH + Tri-methyl hexacosanoate => CO2 + CoA + H2O + 2 NADP+ + Tetra-methyl octacosanoate in the cytosol. FASm280, encoded by WP_088651929.1.
- 2 H+ + 2 Tetra-methyl octacosanoate + Phthiocerol A => 2 H2O + Phthiocerol dimycocerosate A (Mtb) in the cytosol. PDIMAS, encoded by WP_088650659.1.
- 5 L Glutamyl L alanine => L-Alanine + 5-Oxoproline in the cytosol. GGLUCT2, no gene assigned.
- Acyl carrier protein + Arachidyl coenzyme A <=> CoA + Eicosanoyl-ACP (n-C20:0) in the cytosol. ARACHTA, no gene assigned.
- 14 H+ + 2 Malonyl-CoA + 2 (S)-Methylmalonyl-CoA + 10 NADPH + Eicosanoyl-ACP (n-C20:0) => 2 CO2 + 4 CoA + 5 H2O + 10 NADP+ + Phthiocerol precursor bound ACP in the cytosol. PREPTHS, no gene assigned.
- H2O + Phthiocerol precursor bound ACP => Acyl carrier protein + H+ + Phthiocerol precursor in the cytosol. PREPHACPH, encoded by WP_088651051.1.
- H+ + Phthiocerol precursor => CO2 + Phthiodolone in the cytosol. PHTHDLS, no gene assigned.
- S-Adenosyl-L-methionine + NADPH + Phthiodolone => S-Adenosyl-L-homocysteine + NADP+ + Phthiocerol A in the cytosol. PHTHS, no gene assigned.

Genes: WP_088651929.1, WP_088650659.1, WP_088651051.1